AGORA2 Sarcina ventriculi ERR1022374: Glyoxylate and dicarboxylate metabolism
Organism: Sarcina ventriculi ERR1022374
7 reactions and 8 genes.

1. Formate Dehydrogenase (FDH), EC 1.2.1.2
   Formate + NAD+ → CO2 + NADH  (cytosol)
   Genes: ERR1022374.contigs.RAST.CDS.1030 or ERR1022374.contigs.RAST.CDS.2123

2. Glycolate oxidase (GLYCTO1), EC 1.1.3.15
   glycolate + O2 → glyoxylate + Hydrogen peroxide  (cytosol)
   Genes: ERR1022374.contigs.RAST.CDS.2233 and unknown gene

3. Glyoxylate Oxidase (GLXO1)
   glyoxylate + H2O + NAD+ → 2 H+ + NADH + oxalate(2-)  (cytosol)
   Genes: ERR1022374.contigs.RAST.CDS.894

4. Glycolate oxidase (GLYCTO2), EC 1.1.3.15
   glycolate + Ubiquinone-8 → glyoxylate + Ubiquinol-8  (cytosol)
   Genes: unknown gene and ERR1022374.contigs.RAST.CDS.2233 and unknown gene

5. Glycolate oxidase (GLYCTO3), EC 1.1.3.15
   glycolate + Menaquinone 8 → glyoxylate + Menaquinol 8  (cytosol)
   Genes: ERR1022374.contigs.RAST.CDS.2233 and unknown genes

6. Glycolate oxidase (GLYCTO4), EC 1.1.3.15
   2-Demethylmenaquinone 8 + glycolate → 2-Demethylmenaquinol 8 + glyoxylate  (cytosol)
   Genes: unknown gene and ERR1022374.contigs.RAST.CDS.2233 and unknown gene

7. L(+)-tartrate dehydratase (TARTD), EC 4.2.1.32
   L-tartrate → H2O + Oxaloacetate  (cytosol)
   Genes: (ERR1022374.contigs.RAST.CDS.2252 or ERR1022374.contigs.RAST.CDS.1415) or (ERR1022374.contigs.RAST.CDS.1416 or ERR1022374.contigs.RAST.CDS.2251)

Genes: ERR1022374.contigs.RAST.CDS.1030, ERR1022374.contigs.RAST.CDS.2123, ERR1022374.contigs.RAST.CDS.894, ERR1022374.contigs.RAST.CDS.2233, ERR1022374.contigs.RAST.CDS.2252, ERR1022374.contigs.RAST.CDS.1415, ERR1022374.contigs.RAST.CDS.1416, ERR1022374.contigs.RAST.CDS.2251